Organism: Brachypodium distachyon
Source: MapMan bin assignment (PLAZA 5.0)

Genes assigned to this bin (6):
- LOC100822561 (protein SMAX1-like)
- LOC100831510 (protein SMAX1-LIKE 3)
- LOC100837720 (protein SMAX1-LIKE 3)
- LOC100838396 (protein SMAX1-LIKE 5)
- LOC100844688 (protein SMAX1-LIKE 3)
- LOC100845733 (protein DWARF 53)

MapMan bin: Phytohormone action > strigolactone > perception and signal transduction > signal modulator (SMXL)
Identifier: 11.9.2.3
Parent bin: Phytohormone action > strigolactone > perception and signal transduction
